# Lipid metabolism > phytosterol biosynthesis > phytosterol esterification > acyl-CoA:cholesterol acyltransferase

Organism: Medicago truncatula
Source: MapMan bin assignment (PLAZA 5.0)

Genes assigned to this bin (6):
- Medtr0003s0500
- Medtr2g015220
- Medtr2g025710
- Medtr3g055380
- Medtr4g133015
- Medtr5g094140

Identifier: 5.5.4.2
Parent bin: Lipid metabolism > phytosterol biosynthesis > phytosterol esterification
